One subsystem of EMBL GEMs Paenibacillus polymyxa SC2, a genome-scale metabolic model of Paenibacillus polymyxa SC2: 7 reactions and 9 genes.
The model file names no subsystems; reactions are grouped by the subsystem or pathway that their identifiers have in BiGG, VMH, KEGG or MetaCyc, so a group may be only a fragment of its pathway.

1. Histidinol-phosphatase, EC 3.1.3.15
   H2O + L-Histidinol phosphate → L-Histidinol + Phosphate  (cytosol)
   Genes: WP_013368804.1 or WP_017428433.1

2. Histidinol dehydrogenase, EC 1.1.1.23
   H2O + L-Histidinol + 2 NAD+ → 3 H+ + L-Histidine + 2 NADH  (cytosol)
   Genes: WP_013368798.1

3. 1-(5-phosphoribosyl)-5-[(5-phosphoribosylamino)methylideneamino)imidazole-4-carboxamide isomerase, EC 5.3.1.16
   1-(5-Phosphoribosyl)-5-[(5-phosphoribosylamino)methylideneamino]imidazole-4-carboxamide ⇌ 5-[(5-phospho-1-deoxyribulos-1-ylamino)methylideneamino]-1-(5-phosphoribosyl)imidazole-4-carboxamide  (cytosol)
   Genes: WP_013368801.1

4. Imidazole-glycerol-3-phosphate synthase, EC 4.1.3.-
   L-Glutamine + 5-[(5-phospho-1-deoxyribulos-1-ylamino)methylideneamino]-1-(5-phosphoribosyl)imidazole-4-carboxamide → 5-Amino-1-(5-Phospho-D-ribosyl)imidazole-4-carboxamide + D-erythro-1-(Imidazol-4-yl)glycerol 3-phosphate + L-Glutamate + H+  (cytosol)
   Genes: WP_013368800.1 or (WP_013368800.1 and WP_013368802.1)

5. Phosphoribosylpyrophosphate synthetase, EC 2.7.6.1
   ATP + Alpha-D-Ribose 5-phosphate ⇌ AMP + H+ + 5-Phospho-alpha-D-ribose 1-diphosphate  (cytosol)
   Genes: WP_013308125.1

6. ATP phosphoribosyltransferase, EC 2.4.2.17
   ATP + 5-Phospho-alpha-D-ribose 1-diphosphate → Diphosphate + 1-(5-Phosphoribosyl)-ATP  (cytosol)
   Genes: WP_013368797.1

7. Phosphoribosyl-ATP pyrophosphatase, EC 3.6.1.31
   H2O + 1-(5-Phosphoribosyl)-ATP → H+ + Diphosphate + 1-(5-Phosphoribosyl)-AMP  (cytosol)
   Genes: WP_013368803.1

Subsystem: Histidine metabolism